Organism: Pedococcus badiiscoriae. Proteins placed by automatic annotation (unreviewed entries).

Member: apolipoprotein N-acyltransferase (EC 2.3.1.269). Genes: lnt (BJ986_003007, A0A852WI05)
  N-terminal S-1,2-diacyl-sn-glyceryl-L-cysteinyl-[lipoprotein] + a glycerophospholipid = N-acyl-S-1,2-diacyl-sn-glyceryl-L-cysteinyl-[lipoprotein] + a 2-acyl-sn-glycero-3-phospholipid + H(+) [RHEA:48228]

Pathway: lipoprotein biosynthesis (N-acyl transfer) (protein modification) in Pedococcus badiiscoriae.
